Organism: Actinacidiphila glaucinigra. Proteins placed by automatic annotation (unreviewed entries).

Sub-pathway: pyridoxal 5'-phosphate from pyridoxine 5'-phosphate
Step 1 of 1: pyridoxal 5'-phosphate synthase (EC 1.4.3.5). Genes: pdxH (SAMN05216252_102317, A0A239B1T2)
  pyridoxine 5'-phosphate + O2 = pyridoxal 5'-phosphate + H2O2 [RHEA:15149]
  pyridoxamine 5'-phosphate + O2 + H2O = pyridoxal 5'-phosphate + H2O2 + NH4(+) [RHEA:15817]

Pathway: pyridoxal 5'-phosphate salvage (cofactor metabolism) in Actinacidiphila glaucinigra.
